Organism: Lotus japonicus
Source: MapMan bin assignment (PLAZA 5.0)

Genes assigned to this bin (3):
- LjContig00081g0025518
- Lj6g0017007
- Lj6g0021947

MapMan bin: Lipid metabolism > lipid degradation > sphingolipid degradation > ceramidase activities > neutral ceramidase (NCER)
Identifier: 5.7.5.2.1
Parent bin: Lipid metabolism > lipid degradation > sphingolipid degradation > ceramidase activities
